Organism: Marchantia polymorpha
Source: MapMan bin assignment (MapMan store resource 538)

Genes assigned to this bin (1):
- mapoly0025s0054

MapMan bin: Protein homeostasis > ubiquitin-proteasome system > ubiquitin-fold protein deconjugation > SUMO deconjugation > protease (OTS)
Identifier: 19.2.3.2.3
Parent bin: Protein homeostasis > ubiquitin-proteasome system > ubiquitin-fold protein deconjugation > SUMO deconjugation
